Glycerophospholipid metabolism in Pseudothermotoga thermarum DSM 5069

Class: Membrane lipid metabolism. Proteins placed by automatic annotation (unreviewed entries).

Member: glycerol-3-phosphate dehydrogenase [NAD(P)(+)] (EC 1.1.1.94); glycerol-3-phosphate dehydrogenase (NAD(+)) (EC 1.1.1.8). Genes: gpsA (Theth_0002, F7YTD2)
  sn-glycerol 3-phosphate + NAD(+) = dihydroxyacetone phosphate + NADH + H(+) [RHEA:11092]
  sn-glycerol 3-phosphate + NADP(+) = dihydroxyacetone phosphate + NADPH + H(+) [RHEA:11096]
